AMP biosynthesis via salvage pathway in Oryzihumus leptocrescens

Class: Purine metabolism. Proteins placed by automatic annotation (unreviewed entries).

Sub-pathway: AMP from ADP
Step 1 of 1: adenylate kinase (EC 2.7.4.3). Genes: adk (FB474_2987, A0A542ZMP8)
  AMP + ATP = 2 ADP [RHEA:12973]

Sub-pathway: AMP from adenine
Step 1 of 1: adenine phosphoribosyltransferase (EC 2.4.2.7). Genes: apt (FB474_1769, A0A542ZJ52)
  AMP + diphosphate = 5-phospho-alpha-D-ribose 1-diphosphate + adenine [RHEA:16609]
